# Oxidative phosphorylation - Desulfosarcina sp. BuS5
KEGG pathway desb00190
Organism: Desulfosarcina sp. BuS5 (Prokaryotes > Bacteria > Thermodesulfobacteriota > Desulfosarcina)
Projected from a reference pathway through KEGG orthologs, so not all of it need apply to this organism.
Class: Metabolism > Energy metabolism

Reactions:
* Succinate + Quinone => Fumarate + Hydroquinone. Quinone + Succinate <=> Hydroquinone + Fumarate (R02164, EC 1.3.5.1). Catalysed by succinate dehydrogenase flavoprotein subunit: BuS5_02229; succinate dehydrogenase iron-sulfur subunit: BuS5_02230.

Other genes on the map:
* BuS5_02879: F-type H+/Na+-transporting ATPase subunit alpha [K02111; EC 7.1.2.2, 7.2.2.1]
* BuS5_02877: F-type H+/Na+-transporting ATPase subunit beta [K02112; EC 7.1.2.2, 7.2.2.1]
* BuS5_02496: F-type H+-transporting ATPase subunit c [K02110]
* BuS5_02532: F-type H+-transporting ATPase subunit c [K02110]
